1,6-anhydro-N-acetylmuramate degradation in Hymenobacter elongatus

Class: Amino-sugar metabolism. Proteins placed by automatic annotation (unreviewed entries).

Member: anhydro-N-acetylmuramic acid kinase (EC 2.7.1.170). Genes: anmK (E5J99_01890, A0A4Z0PSP1)
  1,6-anhydro-N-acetyl-beta-muramate + ATP + H2O = N-acetyl-D-muramate 6-phosphate + ADP + H(+) [RHEA:24952]
